ecModel_batch_curated (Yeast-Species-GEMs, ec_Tetrapisispora_blattae_GEM): Reactions with no subsystem (part 3 of 20)
Organism: Henningerozyma blattae
3507 reactions and 612 genes.

- dolichyl phosphate + UDP-D-glucose => UDP + Dolichyl beta-D-glucosyl phosphate in the endoplasmic reticulum. UDPglucose:dolichyl-phosphate beta-D-glucosyltransferase (EC 2.4.1.117), encoded by I2GV67_TETBL. NOTES: added after new annotation (PR #142)
- UDP + Dolichyl beta-D-glucosyl phosphate => dolichyl phosphate + UDP-D-glucose in the endoplasmic reticulum. UDPglucose:dolichyl-phosphate beta-D-glucosyltransferase (reversible) (EC 2.4.1.117), encoded by I2GV67_TETBL. NOTES: added after new annotation (PR #142)
- dolichyl phosphate [endoplasmic reticulum] => dolichyl phosphate [cytoplasm]. dolichol phosphate transport (reversible), no gene assigned.
- dolichyl phosphate [cytoplasm] => dolichyl phosphate [endoplasmic reticulum]. dolichol phosphate transport, no gene assigned.
- dolichyl phosphate + phosphate => H2O + Dolichyl diphosphate in the endoplasmic reticulum. Dolichyl-diphosphate phosphohydrolase (reversible) (EC 3.6.1.43), encoded by I2H6S8_TETBL. NOTES: added after new annotation (PR #142)
- H2O + Dolichyl diphosphate => dolichyl phosphate + phosphate in the endoplasmic reticulum. Dolichyl-diphosphate phosphohydrolase (EC 3.6.1.43), encoded by I2H6S8_TETBL. NOTES: added after new annotation (PR #142)
- dolichyl phosphate [endoplasmic reticulum] + H+ [endoplasmic reticulum] + G00008 [endoplasmic reticulum] + 5.848e-07 prot_I2GZK7 [cytoplasm] => Dolichyl beta-D-glucosyl phosphate [endoplasmic reticulum] + G10599 [endoplasmic reticulum]. dolichyl beta-D-glucosyl phosphate:D-Glc-alpha-(1->3)-D-Glc-alpha-(1->3)-D-Man-alpha-(1->2)-D-Man-alpha-(1->2)-D-Man-alpha-(1->3)-[D-Man-alpha-(1->2)-D-Man-alpha-(1->3)-[D-Man-alpha-(1->2)-D-Man-alpha-(1->6)]-D-Man-alpha-(1->6)]-D-Man-beta-(1->4)-D-GlcNAc-beta-(1->4)-D-GlcNAc-diphosphodolichol alpha-1,2-glucosyltransferase (reversible) (No1), encoded by I2GZK7_TETBL.
- Dolichyl beta-D-glucosyl phosphate [endoplasmic reticulum] + G10599 [endoplasmic reticulum] + 5.848e-07 prot_I2GZK7 [cytoplasm] => dolichyl phosphate [endoplasmic reticulum] + H+ [endoplasmic reticulum] + G00008 [endoplasmic reticulum]. dolichyl beta-D-glucosyl phosphate:D-Glc-alpha-(1->3)-D-Glc-alpha-(1->3)-D-Man-alpha-(1->2)-D-Man-alpha-(1->2)-D-Man-alpha-(1->3)-[D-Man-alpha-(1->2)-D-Man-alpha-(1->3)-[D-Man-alpha-(1->2)-D-Man-alpha-(1->6)]-D-Man-alpha-(1->6)]-D-Man-beta-(1->4)-D-GlcNAc-beta-(1->4)-D-GlcNAc-diphosphodolichol alpha-1,2-glucosyltransferase (No1), encoded by I2GZK7_TETBL.
- dolichyl phosphate [endoplasmic reticulum] + H+ [endoplasmic reticulum] + G10596 [endoplasmic reticulum] + 5.848e-07 prot_I2H6H4 [cytoplasm] => dolichyl D-mannosyl phosphate [endoplasmic reticulum] + G10595 [endoplasmic reticulum]. Alpha-1,2-mannosyltransferase ALG9 (EC 2.4.1.259) (EC 2.4.1.261) (Asparagine-linked glycosylation protein 9) (Dol-P-Man:Man(6)GlcNAc(2)-PP-Dol alpha-1,2-mannosyltransferase) (Dol-P-Man:Man(8)GlcNAc(2)-PP-Dol alpha-1,2-mannosyltransferase) (reversible) (No1), encoded by I2H6H4_TETBL.
- dolichyl D-mannosyl phosphate [endoplasmic reticulum] + G10595 [endoplasmic reticulum] + 5.848e-07 prot_I2H6H4 [cytoplasm] => dolichyl phosphate [endoplasmic reticulum] + H+ [endoplasmic reticulum] + G10596 [endoplasmic reticulum]. Alpha-1,2-mannosyltransferase ALG9 (EC 2.4.1.259) (EC 2.4.1.261) (Asparagine-linked glycosylation protein 9) (Dol-P-Man:Man(6)GlcNAc(2)-PP-Dol alpha-1,2-mannosyltransferase) (Dol-P-Man:Man(8)GlcNAc(2)-PP-Dol alpha-1,2-mannosyltransferase) (No1), encoded by I2H6H4_TETBL.
- dolichyl phosphate [endoplasmic reticulum] + G00007 [endoplasmic reticulum] + 5.848e-07 prot_I2H6H4 [cytoplasm] => dolichyl D-mannosyl phosphate [endoplasmic reticulum] + G10597 [endoplasmic reticulum]. Alpha-1,2-mannosyltransferase ALG9 (EC 2.4.1.259) (EC 2.4.1.261) (Asparagine-linked glycosylation protein 9) (Dol-P-Man:Man(6)GlcNAc(2)-PP-Dol alpha-1,2-mannosyltransferase) (Dol-P-Man:Man(8)GlcNAc(2)-PP-Dol alpha-1,2-mannosyltransferase) (reversible) (No1), encoded by I2H6H4_TETBL.
- dolichyl D-mannosyl phosphate [endoplasmic reticulum] + G10597 [endoplasmic reticulum] + 5.848e-07 prot_I2H6H4 [cytoplasm] => dolichyl phosphate [endoplasmic reticulum] + G00007 [endoplasmic reticulum]. Alpha-1,2-mannosyltransferase ALG9 (EC 2.4.1.259) (EC 2.4.1.261) (Asparagine-linked glycosylation protein 9) (Dol-P-Man:Man(6)GlcNAc(2)-PP-Dol alpha-1,2-mannosyltransferase) (Dol-P-Man:Man(8)GlcNAc(2)-PP-Dol alpha-1,2-mannosyltransferase) (No1), encoded by I2H6H4_TETBL.
- dolichyl phosphate [endoplasmic reticulum] + G10597 [endoplasmic reticulum] + 5.848e-07 prot_I2H6E2 [cytoplasm] => dolichyl D-mannosyl phosphate [endoplasmic reticulum] + G10596 [endoplasmic reticulum]. Dol-P-Man:Man(7)GlcNAc(2)-PP-Dol alpha-1,6-mannosyltransferase (EC 2.4.1.260) (Asparagine-linked glycosylation protein 12) (Dolichyl-P-Man:Man(7)GlcNAc(2)-PP-dolichyl-alpha-1,6-mannosyltransferase) (Extracellular mutant protein 39) (Mannosyltransferase ALG12) (reversible) (No1), encoded by I2H6E2_TETBL.
- dolichyl D-mannosyl phosphate [endoplasmic reticulum] + G10596 [endoplasmic reticulum] + 5.848e-07 prot_I2H6E2 [cytoplasm] => dolichyl phosphate [endoplasmic reticulum] + G10597 [endoplasmic reticulum]. Dol-P-Man:Man(7)GlcNAc(2)-PP-Dol alpha-1,6-mannosyltransferase (EC 2.4.1.260) (Asparagine-linked glycosylation protein 12) (Dolichyl-P-Man:Man(7)GlcNAc(2)-PP-dolichyl-alpha-1,6-mannosyltransferase) (Extracellular mutant protein 39) (Mannosyltransferase ALG12) (No1), encoded by I2H6E2_TETBL.
- dolichyl phosphate [endoplasmic reticulum] + H+ [endoplasmic reticulum] + G10598 [endoplasmic reticulum] + 5.848e-07 prot_I2H6P2 [cytoplasm] => Dolichyl beta-D-glucosyl phosphate [endoplasmic reticulum] + G00007 [endoplasmic reticulum]. dolichyl beta-D-glucosyl phosphate:D-Man-alpha-(1->2)-D-Man-alpha-(1->2)-D-Man-alpha-(1->3)-[D-Man-alpha-(1->2)-D-Man-alpha-(1->3)-[D-Man-alpha-(1->2)-D-Man-alpha-(1->6)]-D-Man-alpha-(1->6)]-D-Man-beta-(1->4)-D-GlcNAc-beta-(1->4)-D-GlcNAc-diphosphodolichol alpha-1,3-glucosyltransferase (reversible) (No1), encoded by I2H6P2_TETBL.
- Dolichyl beta-D-glucosyl phosphate [endoplasmic reticulum] + G00007 [endoplasmic reticulum] + 5.848e-07 prot_I2H6P2 [cytoplasm] => dolichyl phosphate [endoplasmic reticulum] + H+ [endoplasmic reticulum] + G10598 [endoplasmic reticulum]. dolichyl beta-D-glucosyl phosphate:D-Man-alpha-(1->2)-D-Man-alpha-(1->2)-D-Man-alpha-(1->3)-[D-Man-alpha-(1->2)-D-Man-alpha-(1->3)-[D-Man-alpha-(1->2)-D-Man-alpha-(1->6)]-D-Man-alpha-(1->6)]-D-Man-beta-(1->4)-D-GlcNAc-beta-(1->4)-D-GlcNAc-diphosphodolichol alpha-1,3-glucosyltransferase (No1), encoded by I2H6P2_TETBL.
- dolichyl phosphate [endoplasmic reticulum] + H+ [endoplasmic reticulum] + G10599 [endoplasmic reticulum] + 5.848e-07 prot_I2GX66 [cytoplasm] => Dolichyl beta-D-glucosyl phosphate [endoplasmic reticulum] + G10598 [endoplasmic reticulum]. dolichyl beta-D-glucosyl phosphate:D-Glc-alpha-(1->3)-D-Man-alpha-(1->2)-D-Man-alpha-(1->2)-D-Man-alpha-(1->3)-[D-Man-alpha-(1->2)-D-Man-alpha-(1->3)-[D-Man-alpha-(1->2)-D-Man-alpha-(1->6)]-D-Man-alpha-(1->6)]-D-Man-beta-(1->4)-D-GlcNAc-beta-(1->4)-D-GlcNAc-diphosphodolichol alpha-1,3-glucosyltransferase (reversible) (No1), encoded by I2GX66_TETBL.
- Dolichyl beta-D-glucosyl phosphate [endoplasmic reticulum] + G10598 [endoplasmic reticulum] + 5.848e-07 prot_I2GX66 [cytoplasm] => dolichyl phosphate [endoplasmic reticulum] + H+ [endoplasmic reticulum] + G10599 [endoplasmic reticulum]. dolichyl beta-D-glucosyl phosphate:D-Glc-alpha-(1->3)-D-Man-alpha-(1->2)-D-Man-alpha-(1->2)-D-Man-alpha-(1->3)-[D-Man-alpha-(1->2)-D-Man-alpha-(1->3)-[D-Man-alpha-(1->2)-D-Man-alpha-(1->6)]-D-Man-alpha-(1->6)]-D-Man-beta-(1->4)-D-GlcNAc-beta-(1->4)-D-GlcNAc-diphosphodolichol alpha-1,3-glucosyltransferase (No1), encoded by I2GX66_TETBL.
- Protein asparagine + G00008 => H+ + Dolichyl diphosphate + G00009 in the endoplasmic reticulum. Dolichyl-diphosphooligosaccharide--protein glycosyltransferase subunit STT3 (Oligosaccharyl transferase subunit STT3) (EC 2.4.99.18), encoded by I2GX37_TETBL. NOTES: added after new annotation (PR #142)
- H+ + Dolichyl diphosphate + G00009 => Protein asparagine + G00008 in the endoplasmic reticulum. Dolichyl-diphosphooligosaccharide--protein glycosyltransferase subunit STT3 (Oligosaccharyl transferase subunit STT3) (EC 2.4.99.18) (reversible), encoded by I2GX37_TETBL. NOTES: added after new annotation (PR #142)
- H2O + G00009 => G00171 + D-glucose in the endoplasmic reticulum. Mannosyl-oligosaccharide glucosidase (EC 3.2.1.106) (Processing A-glucosidase I) (Glucosidase I), encoded by I2GX32_TETBL. NOTES: added after new annotation (PR #142)
- H2O + G00171 => D-glucose + G00010 in the endoplasmic reticulum. Glucosidase 2 subunit alpha (EC 3.2.1.84) (Alpha-glucosidase II subunit alpha) (Glucosidase II subunit alpha) (Reversal of TOR2 lethality protein 2), encoded by I2GXD2_TETBL. NOTES: added after new annotation (PR #142)
- D-glucose + G00010 => H2O + G00171 in the endoplasmic reticulum. Glucosidase 2 subunit alpha (EC 3.2.1.84) (Alpha-glucosidase II subunit alpha) (Glucosidase II subunit alpha) (Reversal of TOR2 lethality protein 2) (reversible), encoded by I2GXD2_TETBL. NOTES: added after new annotation (PR #142)
- G00171 + D-glucose => H2O + G00009 in the endoplasmic reticulum. Mannosyl-oligosaccharide glucosidase (EC 3.2.1.106) (Processing A-glucosidase I) (Glucosidase I) (reversible), encoded by I2GX32_TETBL. NOTES: added after new annotation (PR #142)
- D-glucose + G00011 => H2O + G00010 in the endoplasmic reticulum. Glucosidase 2 subunit alpha (EC 3.2.1.84) (Alpha-glucosidase II subunit alpha) (Glucosidase II subunit alpha) (Reversal of TOR2 lethality protein 2) (reversible), encoded by I2GXD2_TETBL. NOTES: added after new annotation (PR #142)
- H2O + G00010 => D-glucose + G00011 in the endoplasmic reticulum. Glucosidase 2 subunit alpha (EC 3.2.1.84) (Alpha-glucosidase II subunit alpha) (Glucosidase II subunit alpha) (Reversal of TOR2 lethality protein 2), encoded by I2GXD2_TETBL. NOTES: added after new annotation (PR #142)
- 4 H2O + G00011 => pmet_r_4271 in the endoplasmic reticulum. Endoplasmic reticulum mannosyl-oligosaccharide 1,2-alpha-mannosidase (EC 3.2.1.113) (ER alpha-1,2-mannosidase) (Man(9)-alpha-mannosidase) (arm), encoded by I2GZ88_TETBL or I2H301_TETBL.
- pmet_r_4271 [endoplasmic reticulum] + 1.0288e-10 prot_I2GZ88 [cytoplasm] => G00012 [endoplasmic reticulum] + 4 D-mannose [endoplasmic reticulum]. Endoplasmic reticulum mannosyl-oligosaccharide 1,2-alpha-mannosidase (EC 3.2.1.113) (ER alpha-1,2-mannosidase) (Man(9)-alpha-mannosidase) (No1), encoded by I2GZ88_TETBL.
- G00012 + 4 D-mannose => pmet_r_4271_REV in the endoplasmic reticulum. Endoplasmic reticulum mannosyl-oligosaccharide 1,2-alpha-mannosidase (EC 3.2.1.113) (ER alpha-1,2-mannosidase) (Man(9)-alpha-mannosidase) (reversible) (arm), encoded by I2GZ88_TETBL or I2H301_TETBL.
- 1.0288e-10 prot_I2GZ88 [cytoplasm] + pmet_r_4271_REV [endoplasmic reticulum] => 4 H2O [endoplasmic reticulum] + G00011 [endoplasmic reticulum]. Endoplasmic reticulum mannosyl-oligosaccharide 1,2-alpha-mannosidase (EC 3.2.1.113) (ER alpha-1,2-mannosidase) (Man(9)-alpha-mannosidase) (reversible) (No1), encoded by I2GZ88_TETBL.
- H2O + G00011 => pmet_r_4272 in the endoplasmic reticulum. alpha 1,2-mannosyloligosaccharide alpha-D-mannohydrolase (arm), encoded by I2GZ88_TETBL or I2H301_TETBL.
- 1.0288e-10 prot_I2GZ88 [cytoplasm] + pmet_r_4272 [endoplasmic reticulum] => G10694 [endoplasmic reticulum] + D-mannose [endoplasmic reticulum]. alpha 1,2-mannosyloligosaccharide alpha-D-mannohydrolase (No1), encoded by I2GZ88_TETBL.
- GDP-alpha-D-mannose + G10694 => H+ + GDP + G01813 in the endoplasmic reticulum. Initiation-specific alpha-1,6-mannosyltransferase (EC 2.4.1.232) (Outer chain elongation protein 1), encoded by I2GXN1_TETBL or I2H1H6_TETBL. NOTES: added after new annotation (PR #142)
- H+ + GDP + G01813 => GDP-alpha-D-mannose + G10694 in the endoplasmic reticulum. Initiation-specific alpha-1,6-mannosyltransferase (EC 2.4.1.232) (Outer chain elongation protein 1) (reversible), encoded by I2GXN1_TETBL or I2H1H6_TETBL. NOTES: added after new annotation (PR #142)
- GDP-alpha-D-mannose + G00003 => H+ + GDP + G00004 in the endoplasmic reticulum. Alpha-1,3/1,6-mannosyltransferase ALG2 (EC 2.4.1.132) (EC 2.4.1.257) (Asparagine-linked glycosylation protein 2) (GDP-Man:Man(1)GlcNAc(2)-PP-Dol alpha-1,3-mannosyltransferase) (GDP-Man:Man(1)GlcNAc(2)-PP-dolichol mannosyltransferase) (GDP-Man:Man(2)GlcNAc(2)-PP-Dol alpha-1,6-mannosyltransferase), encoded by I2GZ15_TETBL. NOTES: added after new annotation (PR #142)
- GDP-alpha-D-mannose + G00004 => H+ + GDP + G00005 in the endoplasmic reticulum. GDP-D-mannose:D-Man-alpha-(1->3)-D-Man-beta-(1->4)-D-GlcNAc-beta-(1->4)-D-GlcNAc-diphosphodolichol alpha-6-mannosyltransferase (EC 2.4.1.132, 2.4.1.257), encoded by I2GZ15_TETBL. NOTES: added after new annotation (PR #142)
- 2 GDP-alpha-D-mannose + G00005 => 2 H+ + 2 GDP + G10526 in the endoplasmic reticulum. GDP-mannose:glycolipid 1,2-alpha-D-mannosyltransferase (EC 2.4.1.131), encoded by I2GZ60_TETBL. NOTES: added after new annotation (PR #142)
- 2 GDP-alpha-D-mannose + G10526 => 2 H+ + 2 GDP + G00006 in the endoplasmic reticulum. GDP-mannose:glycolipid 1,2-alpha-D-mannosyltransferase (EC 2.4.1.131), encoded by I2GZ60_TETBL. NOTES: added after new annotation (PR #142)
- 2 H+ + 2 GDP + G00006 => 2 GDP-alpha-D-mannose + G10526 in the endoplasmic reticulum. GDP-mannose:glycolipid 1,2-alpha-D-mannosyltransferase (reversible) (EC 2.4.1.131), encoded by I2GZ60_TETBL. NOTES: added after new annotation (PR #142)
- 2 H+ + 2 GDP + G10526 => 2 GDP-alpha-D-mannose + G00005 in the endoplasmic reticulum. GDP-mannose:glycolipid 1,2-alpha-D-mannosyltransferase (reversible) (EC 2.4.1.131), encoded by I2GZ60_TETBL. NOTES: added after new annotation (PR #142)
- H+ + GDP + G00005 => GDP-alpha-D-mannose + G00004 in the endoplasmic reticulum. GDP-D-mannose:D-Man-alpha-(1->3)-D-Man-beta-(1->4)-D-GlcNAc-beta-(1->4)-D-GlcNAc-diphosphodolichol alpha-6-mannosyltransferase (reversible) (EC 2.4.1.132, 2.4.1.257), encoded by I2GZ15_TETBL. NOTES: added after new annotation (PR #142)
- H+ + GDP + G00004 => GDP-alpha-D-mannose + G00003 in the endoplasmic reticulum. Alpha-1,3/1,6-mannosyltransferase ALG2 (EC 2.4.1.132) (EC 2.4.1.257) (Asparagine-linked glycosylation protein 2) (GDP-Man:Man(1)GlcNAc(2)-PP-Dol alpha-1,3-mannosyltransferase) (GDP-Man:Man(1)GlcNAc(2)-PP-dolichol mannosyltransferase) (GDP-Man:Man(2)GlcNAc(2)-PP-Dol alpha-1,6-mannosyltransferase) (reversible), encoded by I2GZ15_TETBL. NOTES: added after new annotation (PR #142)
- G10694 + D-mannose => pmet_r_4272_REV in the endoplasmic reticulum. alpha 1,2-mannosyloligosaccharide alpha-D-mannohydrolase (reversible) (arm), encoded by I2GZ88_TETBL or I2H301_TETBL.
- 1.0288e-10 prot_I2GZ88 [cytoplasm] + pmet_r_4272_REV [endoplasmic reticulum] => H2O [endoplasmic reticulum] + G00011 [endoplasmic reticulum]. alpha 1,2-mannosyloligosaccharide alpha-D-mannohydrolase (reversible) (No1), encoded by I2GZ88_TETBL.
- 1.0288e-10 prot_I2H301 [cytoplasm] + pmet_r_4272_REV [endoplasmic reticulum] => H2O [endoplasmic reticulum] + G00011 [endoplasmic reticulum]. alpha 1,2-mannosyloligosaccharide alpha-D-mannohydrolase (reversible) (No2), encoded by I2H301_TETBL.
- 1.0288e-10 prot_I2H301 [cytoplasm] + pmet_r_4272 [endoplasmic reticulum] => G10694 [endoplasmic reticulum] + D-mannose [endoplasmic reticulum]. alpha 1,2-mannosyloligosaccharide alpha-D-mannohydrolase (No2), encoded by I2H301_TETBL.
- 1.0288e-10 prot_I2H301 [cytoplasm] + pmet_r_4271_REV [endoplasmic reticulum] => 4 H2O [endoplasmic reticulum] + G00011 [endoplasmic reticulum]. Endoplasmic reticulum mannosyl-oligosaccharide 1,2-alpha-mannosidase (EC 3.2.1.113) (ER alpha-1,2-mannosidase) (Man(9)-alpha-mannosidase) (reversible) (No2), encoded by I2H301_TETBL.
- pmet_r_4271 [endoplasmic reticulum] + 1.0288e-10 prot_I2H301 [cytoplasm] => G00012 [endoplasmic reticulum] + 4 D-mannose [endoplasmic reticulum]. Endoplasmic reticulum mannosyl-oligosaccharide 1,2-alpha-mannosidase (EC 3.2.1.113) (ER alpha-1,2-mannosidase) (Man(9)-alpha-mannosidase) (No2), encoded by I2H301_TETBL.
- UDP-D-glucose [endoplasmic reticulum] => UDP-D-glucose [cytoplasm]. UDP-D-glucose transport (reversible), no gene assigned. NOTES: added after Gapfilling (PR #185); MNXR105071
- UDP-D-glucose [cytoplasm] => (1->6)-beta-D-glucan [cell envelope] + H+ [cytoplasm] + UDP [cytoplasm]. 1,6-beta-glucan synthase, encoded by I2H1K1_TETBL or I2H334_TETBL.
- 0.748515 (1->3)-beta-D-glucan [cell envelope] + 0.250092 (1->6)-beta-D-glucan [cell envelope] + 0.361415 glycogen [cytoplasm] + 0.71094 mannan [cytoplasm] + 0.138276 trehalose [cytoplasm] => carbohydrate [cytoplasm]. carbohydrate pseudoreaction, no gene assigned.
- UDP-D-glucose [cytoplasm] => UDP-D-glucose [endoplasmic reticulum]. UDP-D-glucose transport, no gene assigned. NOTES: added after Gapfilling (PR #185); MNXR105071
- H2O + UDP-D-glucose => glycogen + H+ + UDP in the cytoplasm. glycogen (starch) synthase (EC 2.4.1.11, 2.4.1.186), no gene assigned. NOTES: added after Gapfilling;
- glycogen [cytoplasm] => glycogen [vacuole]. glycogen vacuolar 'transport' via autophagy, no gene assigned.
- ergosterol + UDP-D-glucose + 5.848e-07 prot_I2GW23 => ergosterol 3-beta-D-glucoside + H+ + UDP in the cytoplasm. UDP-glucose:ergosterol glucosyltransferase (No1), encoded by I2GW23_TETBL.
- GDP + H2O => GMP + H+ + phosphate in the Golgi. nucleoside-diphosphatase (GDP), Golgi (EC 3.6.1.42), encoded by I2H3D2_TETBL.
- GDP-alpha-D-mannose [cytoplasm] + GMP [Golgi] => GDP-alpha-D-mannose [Golgi] + GMP [cytoplasm]. GDP-mannose antiport, encoded by I2H400_TETBL.
- GDP-alpha-D-mannose + inositol-P-ceramide A (C24) => GDP + mannosylinositol phosphorylceramide A (C24) in the Golgi. MIPC synthase (EC 2.-.-.-, 2.4.-.-), encoded by (I2H772_TETBL and I2H8C4_TETBL) or (I2H772_TETBL and I2GUP7_TETBL) or (I2H8Y5_TETBL and I2H8C4_TETBL) or (I2H8Y5_TETBL and I2GUP7_TETBL).
- mannosylinositol phosphorylceramide A (C24) [Golgi] + 1-phosphatidyl-1D-myo-inositol (1-16:0, 2-16:1) [Golgi membrane] => inositol phosphomannosylinositol phosphoceramide A (C24) [Golgi] + diglyceride (1-16:0, 2-16:1) [Golgi membrane]. inositolphosphotransferase (PI (1-16:0, 2-16:1) MIPC-A (C24)) (EC 2.-.-.-), encoded by I2H694_TETBL.
- inositol phosphomannosylinositol phosphoceramide A (C24) [Golgi] => 1.29853 inositol phosphomannosylinositol phosphoceramide backbone [Golgi] + 0.284483 C18:0 chain [cytoplasm] + 0.368644 C24:0 chain [cytoplasm]. inositol phosphomannosylinositol phosphoceramide A (C24) [Golgi] SLIME rxn, no gene assigned. NOTES: pseudo-reaction part of the SLIMEr formalism (PR #112); units in mg/gDWh
- inositol phosphomannosylinositol phosphoceramide backbone [Golgi] => inositol phosphomannosylinositol phosphoceramide backbone [cytoplasm]. inositol phosphomannosylinositol phosphoceramide transport, no gene assigned. NOTES: pseudo-reaction part of the SLIMEr formalism (PR #112); units in mg/gDWh
- 0.00808584 C16:0 chain + 0.0237302 C16:1 chain + 0.00226632 C18:0 chain + 0.00870664 C18:1 chain => lipid chain in the cytoplasm. lipid chain pseudoreaction, no gene assigned. NOTES: pseudo-reaction part of the SLIMEr formalism (PR #112); units in mg/gDWh
- lipid backbone + lipid chain => lipid in the cytoplasm. lipid pseudoreaction - merge, no gene assigned. NOTES: pseudo-reaction part of the SLIMEr formalism (PR #112); units in mg/gDWh
- inositol phosphomannosylinositol phosphoceramide A (C24) [Golgi] => inositol phosphomannosylinositol phosphoceramide A (C24) [endoplasmic reticulum]. M(IP)2C transport, no gene assigned.
- inositol phosphomannosylinositol phosphoceramide A (C24) [endoplasmic reticulum] => inositol phosphomannosylinositol phosphoceramide A (C24) [Golgi]. M(IP)2C transport (reversible), no gene assigned.
- diglyceride (1-16:0, 2-16:1) [Golgi membrane] => diglyceride (1-16:0, 2-16:1) [endoplasmic reticulum membrane]. diglyceride (1-16:0, 2-16:1) transport, ER membrane-Golgi membrane (reversible), no gene assigned.
- diglyceride (1-16:0, 2-16:1) [endoplasmic reticulum membrane] => diglyceride (1-16:0, 2-16:1) [Golgi membrane]. diglyceride (1-16:0, 2-16:1) transport, ER membrane-Golgi membrane, no gene assigned.
- diglyceride (1-16:0, 2-16:1) [endoplasmic reticulum membrane] => 0.568922 diglyceride backbone [endoplasmic reticulum membrane] + 0.256429 C16:0 chain [cytoplasm] + 0.254413 C16:1 chain [cytoplasm]. diglyceride (1-16:0, 2-16:1) [endoplasmic reticulum membrane] SLIME rxn, no gene assigned. NOTES: pseudo-reaction part of the SLIMEr formalism (PR #112); units in mg/gDWh
- diglyceride backbone [endoplasmic reticulum membrane] => diglyceride backbone [cytoplasm]. diglyceride transport, no gene assigned. NOTES: pseudo-reaction part of the SLIMEr formalism (PR #112); units in mg/gDWh
- diglyceride (1-16:0, 2-16:1) [endoplasmic reticulum membrane] => diglyceride (1-16:0, 2-16:1) [cytoplasm]. diglyceride (1-16:0, 2-16:1) transport, cytoplasm-ER membrane (reversible), no gene assigned.
- diglyceride (1-16:0, 2-16:1) [cytoplasm] => diglyceride (1-16:0, 2-16:1) [endoplasmic reticulum membrane]. diglyceride (1-16:0, 2-16:1) transport, cytoplasm-ER membrane, no gene assigned.
- diglyceride (1-16:0, 2-16:1) [cytoplasm] => diglyceride (1-16:0, 2-16:1) [lipid particle]. diglyceride (1-16:0, 2-16:1) transport, cytoplasm-lipid particle, no gene assigned.
- diglyceride (1-16:0, 2-16:1) [lipid particle] => diglyceride (1-16:0, 2-16:1) [cytoplasm]. diglyceride (1-16:0, 2-16:1) transport, cytoplasm-lipid particle (reversible), no gene assigned.
- diglyceride (1-16:0, 2-16:1) [cytoplasm] => diglyceride (1-16:0, 2-16:1) [nucleus]. diglyceride (1-16:0, 2-16:1) transport, nucleus-cytoplasm (reversible), no gene assigned.
- diglyceride (1-16:0, 2-16:1) [nucleus] => diglyceride (1-16:0, 2-16:1) [cytoplasm]. diglyceride (1-16:0, 2-16:1) transport, nucleus-cytoplasm, no gene assigned.
- diglyceride (1-16:0, 2-16:1) [cytoplasm] => diglyceride (1-16:0, 2-16:1) [mitochondrial membrane]. diglyceride (1-16:0, 2-16:1) transport, mitochondrial membrane-cytoplasm (reversible), no gene assigned.
- diglyceride (1-16:0, 2-16:1) [mitochondrial membrane] => diglyceride (1-16:0, 2-16:1) [cytoplasm]. diglyceride (1-16:0, 2-16:1) transport, mitochondrial membrane-cytoplasm, no gene assigned.
- mannosylinositol phosphorylceramide A (C24) [Golgi] + 1-phosphatidyl-1D-myo-inositol (1-16:1, 2-16:1) [Golgi membrane] => inositol phosphomannosylinositol phosphoceramide A (C24) [Golgi] + diglyceride (1-16:1, 2-16:1) [Golgi membrane]. inositolphosphotransferase (PI (1-16:1, 2-16:1) MIPC-A (C24)) (EC 2.-.-.-), encoded by I2H694_TETBL.
- diglyceride (1-16:1, 2-16:1) [Golgi membrane] => diglyceride (1-16:1, 2-16:1) [endoplasmic reticulum membrane]. diglyceride (1-16:1, 2-16:1) transport, ER membrane-Golgi membrane (reversible), no gene assigned.
- diglyceride (1-16:1, 2-16:1) [endoplasmic reticulum membrane] => diglyceride (1-16:1, 2-16:1) [Golgi membrane]. diglyceride (1-16:1, 2-16:1) transport, ER membrane-Golgi membrane, no gene assigned.
- diglyceride (1-16:1, 2-16:1) [endoplasmic reticulum membrane] => 0.56489 diglyceride backbone [endoplasmic reticulum membrane] + 0.508826 C16:1 chain [cytoplasm]. diglyceride (1-16:1, 2-16:1) [endoplasmic reticulum membrane] SLIME rxn, no gene assigned. NOTES: pseudo-reaction part of the SLIMEr formalism (PR #112); units in mg/gDWh
- diglyceride (1-16:1, 2-16:1) [endoplasmic reticulum membrane] => diglyceride (1-16:1, 2-16:1) [cytoplasm]. diglyceride (1-16:1, 2-16:1) transport, cytoplasm-ER membrane (reversible), no gene assigned.
- diglyceride (1-16:1, 2-16:1) [cytoplasm] => diglyceride (1-16:1, 2-16:1) [endoplasmic reticulum membrane]. diglyceride (1-16:1, 2-16:1) transport, cytoplasm-ER membrane, no gene assigned.
- diglyceride (1-16:1, 2-16:1) [cytoplasm] => diglyceride (1-16:1, 2-16:1) [lipid particle]. diglyceride (1-16:1, 2-16:1) transport, cytoplasm-lipid particle, no gene assigned.
- diglyceride (1-16:1, 2-16:1) [lipid particle] => diglyceride (1-16:1, 2-16:1) [cytoplasm]. diglyceride (1-16:1, 2-16:1) transport, cytoplasm-lipid particle (reversible), no gene assigned.
- diglyceride (1-16:1, 2-16:1) [cytoplasm] => diglyceride (1-16:1, 2-16:1) [nucleus]. diglyceride (1-16:1, 2-16:1) transport, nucleus-cytoplasm (reversible), no gene assigned.
- diglyceride (1-16:1, 2-16:1) [nucleus] => diglyceride (1-16:1, 2-16:1) [cytoplasm]. diglyceride (1-16:1, 2-16:1) transport, nucleus-cytoplasm, no gene assigned.
- diglyceride (1-16:1, 2-16:1) [cytoplasm] => diglyceride (1-16:1, 2-16:1) [mitochondrial membrane]. diglyceride (1-16:1, 2-16:1) transport, mitochondrial membrane-cytoplasm (reversible), no gene assigned.
- diglyceride (1-16:1, 2-16:1) [mitochondrial membrane] => diglyceride (1-16:1, 2-16:1) [cytoplasm]. diglyceride (1-16:1, 2-16:1) transport, mitochondrial membrane-cytoplasm, no gene assigned.
- mannosylinositol phosphorylceramide A (C24) [Golgi] + 1-phosphatidyl-1D-myo-inositol (1-18:0, 2-16:1) [Golgi membrane] => inositol phosphomannosylinositol phosphoceramide A (C24) [Golgi] + diglyceride (1-18:0, 2-16:1) [Golgi membrane]. inositolphosphotransferase (PI (1-18:0, 2-16:1) MIPC-A (C24)) (EC 2.-.-.-), encoded by I2H694_TETBL.
- diglyceride (1-18:0, 2-16:1) [Golgi membrane] => diglyceride (1-18:0, 2-16:1) [endoplasmic reticulum membrane]. diglyceride (1-18:0, 2-16:1) transport, ER membrane-Golgi membrane (reversible), no gene assigned.
- diglyceride (1-18:0, 2-16:1) [endoplasmic reticulum membrane] => diglyceride (1-18:0, 2-16:1) [Golgi membrane]. diglyceride (1-18:0, 2-16:1) transport, ER membrane-Golgi membrane, no gene assigned.
- diglyceride (1-18:0, 2-16:1) [endoplasmic reticulum membrane] => 0.59496 diglyceride backbone [endoplasmic reticulum membrane] + 0.254413 C16:1 chain [cytoplasm] + 0.284483 C18:0 chain [cytoplasm]. diglyceride (1-18:0, 2-16:1) [endoplasmic reticulum membrane] SLIME rxn, no gene assigned. NOTES: pseudo-reaction part of the SLIMEr formalism (PR #112); units in mg/gDWh
- diglyceride (1-18:0, 2-16:1) [endoplasmic reticulum membrane] => diglyceride (1-18:0, 2-16:1) [cytoplasm]. diglyceride (1-18:0, 2-16:1) transport, cytoplasm-ER membrane (reversible), no gene assigned.
- diglyceride (1-18:0, 2-16:1) [cytoplasm] => diglyceride (1-18:0, 2-16:1) [endoplasmic reticulum membrane]. diglyceride (1-18:0, 2-16:1) transport, cytoplasm-ER membrane, no gene assigned.
- diglyceride (1-18:0, 2-16:1) [cytoplasm] => diglyceride (1-18:0, 2-16:1) [lipid particle]. diglyceride (1-18:0, 2-16:1) transport, cytoplasm-lipid particle, no gene assigned.
- diglyceride (1-18:0, 2-16:1) [lipid particle] => diglyceride (1-18:0, 2-16:1) [cytoplasm]. diglyceride (1-18:0, 2-16:1) transport, cytoplasm-lipid particle (reversible), no gene assigned.
- diglyceride (1-18:0, 2-16:1) [cytoplasm] => diglyceride (1-18:0, 2-16:1) [nucleus]. diglyceride (1-18:0, 2-16:1) transport, nucleus-cytoplasm (reversible), no gene assigned.
- diglyceride (1-18:0, 2-16:1) [nucleus] => diglyceride (1-18:0, 2-16:1) [cytoplasm]. diglyceride (1-18:0, 2-16:1) transport, nucleus-cytoplasm, no gene assigned.
- diglyceride (1-18:0, 2-16:1) [cytoplasm] => diglyceride (1-18:0, 2-16:1) [mitochondrial membrane]. diglyceride (1-18:0, 2-16:1) transport, mitochondrial membrane-cytoplasm (reversible), no gene assigned.
- diglyceride (1-18:0, 2-16:1) [mitochondrial membrane] => diglyceride (1-18:0, 2-16:1) [cytoplasm]. diglyceride (1-18:0, 2-16:1) transport, mitochondrial membrane-cytoplasm, no gene assigned.
- mannosylinositol phosphorylceramide A (C24) [Golgi] + 1-phosphatidyl-1D-myo-inositol (1-18:1, 2-16:1) [Golgi membrane] => inositol phosphomannosylinositol phosphoceramide A (C24) [Golgi] + diglyceride (1-18:1, 2-16:1) [Golgi membrane]. inositolphosphotransferase (PI (1-18:1, 2-16:1) MIPC-A (C24)) (EC 2.-.-.-), encoded by I2H694_TETBL.
- diglyceride (1-18:1, 2-16:1) [Golgi membrane] => diglyceride (1-18:1, 2-16:1) [endoplasmic reticulum membrane]. diglyceride (1-18:1, 2-16:1) transport, ER membrane-Golgi membrane (reversible), no gene assigned.
- diglyceride (1-18:1, 2-16:1) [endoplasmic reticulum membrane] => diglyceride (1-18:1, 2-16:1) [Golgi membrane]. diglyceride (1-18:1, 2-16:1) transport, ER membrane-Golgi membrane, no gene assigned.
- diglyceride (1-18:1, 2-16:1) [endoplasmic reticulum membrane] => 0.592944 diglyceride backbone [endoplasmic reticulum membrane] + 0.254413 C16:1 chain [cytoplasm] + 0.282467 C18:1 chain [cytoplasm]. diglyceride (1-18:1, 2-16:1) [endoplasmic reticulum membrane] SLIME rxn, no gene assigned. NOTES: pseudo-reaction part of the SLIMEr formalism (PR #112); units in mg/gDWh
- diglyceride (1-18:1, 2-16:1) [endoplasmic reticulum membrane] => diglyceride (1-18:1, 2-16:1) [cytoplasm]. diglyceride (1-18:1, 2-16:1) transport, cytoplasm-ER membrane (reversible), no gene assigned.
- diglyceride (1-18:1, 2-16:1) [cytoplasm] => diglyceride (1-18:1, 2-16:1) [endoplasmic reticulum membrane]. diglyceride (1-18:1, 2-16:1) transport, cytoplasm-ER membrane, no gene assigned.
- diglyceride (1-18:1, 2-16:1) [cytoplasm] => diglyceride (1-18:1, 2-16:1) [lipid particle]. diglyceride (1-18:1, 2-16:1) transport, cytoplasm-lipid particle, no gene assigned.
- diglyceride (1-18:1, 2-16:1) [lipid particle] => diglyceride (1-18:1, 2-16:1) [cytoplasm]. diglyceride (1-18:1, 2-16:1) transport, cytoplasm-lipid particle (reversible), no gene assigned.
- diglyceride (1-18:1, 2-16:1) [cytoplasm] => diglyceride (1-18:1, 2-16:1) [nucleus]. diglyceride (1-18:1, 2-16:1) transport, nucleus-cytoplasm (reversible), no gene assigned.
- diglyceride (1-18:1, 2-16:1) [nucleus] => diglyceride (1-18:1, 2-16:1) [cytoplasm]. diglyceride (1-18:1, 2-16:1) transport, nucleus-cytoplasm, no gene assigned.
- diglyceride (1-18:1, 2-16:1) [cytoplasm] => diglyceride (1-18:1, 2-16:1) [mitochondrial membrane]. diglyceride (1-18:1, 2-16:1) transport, mitochondrial membrane-cytoplasm (reversible), no gene assigned.
- diglyceride (1-18:1, 2-16:1) [mitochondrial membrane] => diglyceride (1-18:1, 2-16:1) [cytoplasm]. diglyceride (1-18:1, 2-16:1) transport, mitochondrial membrane-cytoplasm, no gene assigned.
- mannosylinositol phosphorylceramide A (C24) [Golgi] + 1-phosphatidyl-1D-myo-inositol (1-16:0, 2-18:1) [Golgi membrane] => inositol phosphomannosylinositol phosphoceramide A (C24) [Golgi] + diglyceride (1-16:0, 2-18:1) [Golgi membrane]. inositolphosphotransferase (PI (1-16:0, 2-18:1) MIPC-A (C24)) (EC 2.-.-.-), encoded by I2H694_TETBL.
- diglyceride (1-16:0, 2-18:1) [Golgi membrane] => diglyceride (1-16:0, 2-18:1) [endoplasmic reticulum membrane]. diglyceride (1-16:0, 2-18:1) transport, ER membrane-Golgi membrane (reversible), no gene assigned.
- diglyceride (1-16:0, 2-18:1) [endoplasmic reticulum membrane] => diglyceride (1-16:0, 2-18:1) [Golgi membrane]. diglyceride (1-16:0, 2-18:1) transport, ER membrane-Golgi membrane, no gene assigned.
- diglyceride (1-16:0, 2-18:1) [endoplasmic reticulum membrane] => 0.59496 diglyceride backbone [endoplasmic reticulum membrane] + 0.256429 C16:0 chain [cytoplasm] + 0.282467 C18:1 chain [cytoplasm]. diglyceride (1-16:0, 2-18:1) [endoplasmic reticulum membrane] SLIME rxn, no gene assigned. NOTES: pseudo-reaction part of the SLIMEr formalism (PR #112); units in mg/gDWh
- diglyceride (1-16:0, 2-18:1) [endoplasmic reticulum membrane] => diglyceride (1-16:0, 2-18:1) [cytoplasm]. diglyceride (1-16:0, 2-18:1) transport, cytoplasm-ER membrane (reversible), no gene assigned.
- diglyceride (1-16:0, 2-18:1) [cytoplasm] => diglyceride (1-16:0, 2-18:1) [endoplasmic reticulum membrane]. diglyceride (1-16:0, 2-18:1) transport, cytoplasm-ER membrane, no gene assigned.
- diglyceride (1-16:0, 2-18:1) [cytoplasm] => diglyceride (1-16:0, 2-18:1) [lipid particle]. diglyceride (1-16:0, 2-18:1) transport, cytoplasm-lipid particle, no gene assigned.
- diglyceride (1-16:0, 2-18:1) [lipid particle] => diglyceride (1-16:0, 2-18:1) [cytoplasm]. diglyceride (1-16:0, 2-18:1) transport, cytoplasm-lipid particle (reversible), no gene assigned.
- diglyceride (1-16:0, 2-18:1) [cytoplasm] => diglyceride (1-16:0, 2-18:1) [nucleus]. diglyceride (1-16:0, 2-18:1) transport, nucleus-cytoplasm (reversible), no gene assigned.
- diglyceride (1-16:0, 2-18:1) [nucleus] => diglyceride (1-16:0, 2-18:1) [cytoplasm]. diglyceride (1-16:0, 2-18:1) transport, nucleus-cytoplasm, no gene assigned.
- diglyceride (1-16:0, 2-18:1) [cytoplasm] => diglyceride (1-16:0, 2-18:1) [mitochondrial membrane]. diglyceride (1-16:0, 2-18:1) transport, mitochondrial membrane-cytoplasm (reversible), no gene assigned.
- diglyceride (1-16:0, 2-18:1) [mitochondrial membrane] => diglyceride (1-16:0, 2-18:1) [cytoplasm]. diglyceride (1-16:0, 2-18:1) transport, mitochondrial membrane-cytoplasm, no gene assigned.
- mannosylinositol phosphorylceramide A (C24) [Golgi] + 1-phosphatidyl-1D-myo-inositol (1-16:1, 2-18:1) [Golgi membrane] => inositol phosphomannosylinositol phosphoceramide A (C24) [Golgi] + diglyceride (1-16:1, 2-18:1) [Golgi membrane]. inositolphosphotransferase (PI (1-16:1, 2-18:1) MIPC-A (C24)) (EC 2.-.-.-), encoded by I2H694_TETBL.
- diglyceride (1-16:1, 2-18:1) [Golgi membrane] => diglyceride (1-16:1, 2-18:1) [endoplasmic reticulum membrane]. diglyceride (1-16:1, 2-18:1) transport, ER membrane-Golgi membrane (reversible), no gene assigned.
- diglyceride (1-16:1, 2-18:1) [endoplasmic reticulum membrane] => diglyceride (1-16:1, 2-18:1) [Golgi membrane]. diglyceride (1-16:1, 2-18:1) transport, ER membrane-Golgi membrane, no gene assigned.
- diglyceride (1-16:1, 2-18:1) [endoplasmic reticulum membrane] => 0.592944 diglyceride backbone [endoplasmic reticulum membrane] + 0.254413 C16:1 chain [cytoplasm] + 0.282467 C18:1 chain [cytoplasm]. diglyceride (1-16:1, 2-18:1) [endoplasmic reticulum membrane] SLIME rxn, no gene assigned. NOTES: pseudo-reaction part of the SLIMEr formalism (PR #112); units in mg/gDWh
- diglyceride (1-16:1, 2-18:1) [endoplasmic reticulum membrane] => diglyceride (1-16:1, 2-18:1) [cytoplasm]. diglyceride (1-16:1, 2-18:1) transport, cytoplasm-ER membrane (reversible), no gene assigned.
- diglyceride (1-16:1, 2-18:1) [cytoplasm] => diglyceride (1-16:1, 2-18:1) [endoplasmic reticulum membrane]. diglyceride (1-16:1, 2-18:1) transport, cytoplasm-ER membrane, no gene assigned.
- diglyceride (1-16:1, 2-18:1) [cytoplasm] => diglyceride (1-16:1, 2-18:1) [lipid particle]. diglyceride (1-16:1, 2-18:1) transport, cytoplasm-lipid particle, no gene assigned.
- diglyceride (1-16:1, 2-18:1) [lipid particle] => diglyceride (1-16:1, 2-18:1) [cytoplasm]. diglyceride (1-16:1, 2-18:1) transport, cytoplasm-lipid particle (reversible), no gene assigned.
- diglyceride (1-16:1, 2-18:1) [cytoplasm] => diglyceride (1-16:1, 2-18:1) [nucleus]. diglyceride (1-16:1, 2-18:1) transport, nucleus-cytoplasm (reversible), no gene assigned.
- diglyceride (1-16:1, 2-18:1) [nucleus] => diglyceride (1-16:1, 2-18:1) [cytoplasm]. diglyceride (1-16:1, 2-18:1) transport, nucleus-cytoplasm, no gene assigned.
- diglyceride (1-16:1, 2-18:1) [cytoplasm] => diglyceride (1-16:1, 2-18:1) [mitochondrial membrane]. diglyceride (1-16:1, 2-18:1) transport, mitochondrial membrane-cytoplasm (reversible), no gene assigned.
- diglyceride (1-16:1, 2-18:1) [mitochondrial membrane] => diglyceride (1-16:1, 2-18:1) [cytoplasm]. diglyceride (1-16:1, 2-18:1) transport, mitochondrial membrane-cytoplasm, no gene assigned.
- mannosylinositol phosphorylceramide A (C24) [Golgi] + 1-phosphatidyl-1D-myo-inositol (1-18:0, 2-18:1) [Golgi membrane] => inositol phosphomannosylinositol phosphoceramide A (C24) [Golgi] + diglyceride (1-18:0, 2-18:1) [Golgi membrane]. inositolphosphotransferase (PI (1-18:0, 2-18:1) MIPC-A (C24)) (EC 2.-.-.-), encoded by I2H694_TETBL.
- diglyceride (1-18:0, 2-18:1) [Golgi membrane] => diglyceride (1-18:0, 2-18:1) [endoplasmic reticulum membrane]. diglyceride (1-18:0, 2-18:1) transport, ER membrane-Golgi membrane (reversible), no gene assigned.
- diglyceride (1-18:0, 2-18:1) [endoplasmic reticulum membrane] => diglyceride (1-18:0, 2-18:1) [Golgi membrane]. diglyceride (1-18:0, 2-18:1) transport, ER membrane-Golgi membrane, no gene assigned.
- diglyceride (1-18:0, 2-18:1) [endoplasmic reticulum membrane] => 0.623014 diglyceride backbone [endoplasmic reticulum membrane] + 0.284483 C18:0 chain [cytoplasm] + 0.282467 C18:1 chain [cytoplasm]. diglyceride (1-18:0, 2-18:1) [endoplasmic reticulum membrane] SLIME rxn, no gene assigned. NOTES: pseudo-reaction part of the SLIMEr formalism (PR #112); units in mg/gDWh